One subsystem of EMBL GEMs Limnochorda pilosa HC45, a genome-scale metabolic model of Limnochorda pilosa HC45: 116 reactions and 74 genes.
The model file names no subsystems; reactions are grouped by the subsystem or pathway that their identifiers have in BiGG, VMH, KEGG or MetaCyc, so a group may be only a fragment of its pathway.

- 1,2-Diacyl-sn-glycerol (didodecanoyl, n-C12:0) [periplasm] => 1,2-Diacyl-sn-glycerol (didodecanoyl, n-C12:0) [cytosol]. 1,2 diacylglycerol transport via flipping (periplasm to cytoplasm, n-C12:0), no gene assigned.
- 1,2-Diacyl-sn-glycerol (ditetradecanoyl, n-C14:0) [periplasm] => 1,2-Diacyl-sn-glycerol (ditetradecanoyl, n-C14:0) [cytosol]. 1,2 diacylglycerol transport via flipping (periplasm to cytoplasm, n-C14:0), no gene assigned.
- 1,2-Diacyl-sn-glycerol (ditetradec-7-enoyl, n-C14:1) [periplasm] => 1,2-Diacyl-sn-glycerol (ditetradec-7-enoyl, n-C14:1) [cytosol]. 1,2 diacylglycerol transport via flipping (periplasm to cytoplasm, n-C14:1), no gene assigned.
- 1,2-Diacyl-sn-glycerol (dihexadecanoyl, n-C16:0) [periplasm] => 1,2-Diacyl-sn-glycerol (dihexadecanoyl, n-C16:0) [cytosol]. 1,2 diacylglycerol transport via flipping (periplasm to cytoplasm, n-C16:0), no gene assigned.
- 1,2-Diacyl-sn-glycerol (dihexadec-9-enoyl, n-C16:1) [periplasm] => 1,2-Diacyl-sn-glycerol (dihexadec-9-enoyl, n-C16:1) [cytosol]. 1,2 diacylglycerol transport via flipping (periplasm to cytoplasm, n-C16:1), no gene assigned.
- 1,2-Diacyl-sn-glycerol (dioctadecanoyl, n-C18:0) [periplasm] => 1,2-Diacyl-sn-glycerol (dioctadecanoyl, n-C18:0) [cytosol]. 1,2 diacylglycerol transport via flipping (periplasm to cytoplasm, n-C18:0), no gene assigned.
- 1,2-Diacyl-sn-glycerol (dioctadec-11-enoyl, n-C18:1) [periplasm] => 1,2-Diacyl-sn-glycerol (dioctadec-11-enoyl, n-C18:1) [cytosol]. 1,2 diacylglycerol transport via flipping (periplasm to cytoplasm, n-C18:1), no gene assigned.
- 2-Acyl-sn-glycero-3-phosphoethanolamine (n-C12:0) [periplasm] => 2-Acyl-sn-glycero-3-phosphoethanolamine (n-C12:0) [cytosol]. 2-Acyl-sn-glycero-3-phosphoethanolamine (n-C12:0) transporter via facilitated diffusion (periplasm), no gene assigned.
- 2-Acyl-sn-glycero-3-phosphoethanolamine (n-C14:0) [periplasm] => 2-Acyl-sn-glycero-3-phosphoethanolamine (n-C14:0) [cytosol]. 2-Acyl-sn-glycero-3-phosphoethanolamine (n-C14:0) transporter via facilitated diffusion (periplasm), no gene assigned.
- 2-Acyl-sn-glycero-3-phosphoethanolamine (n-C14:1) [periplasm] => 2-Acyl-sn-glycero-3-phosphoethanolamine (n-C14:1) [cytosol]. 2-Acyl-sn-glycero-3-phosphoethanolamine (n-C14:1) transporter via facilitated diffusion (periplasm), no gene assigned.
- 2-Acyl-sn-glycero-3-phosphoethanolamine (n-C16:0) [periplasm] => 2-Acyl-sn-glycero-3-phosphoethanolamine (n-C16:0) [cytosol]. 2-Acyl-sn-glycero-3-phosphoethanolamine (n-C16:0) transporter via facilitated diffusion (periplasm), no gene assigned.
- 2-Acyl-sn-glycero-3-phosphoethanolamine (n-C16:1) [periplasm] => 2-Acyl-sn-glycero-3-phosphoethanolamine (n-C16:1) [cytosol]. 2-Acyl-sn-glycero-3-phosphoethanolamine (n-C16:1) transporter via facilitated diffusion (periplasm), no gene assigned.
- 2-Acyl-sn-glycero-3-phosphoethanolamine (n-C18:0) [periplasm] => 2-Acyl-sn-glycero-3-phosphoethanolamine (n-C18:0) [cytosol]. 2-Acyl-sn-glycero-3-phosphoethanolamine (n-C18:0) transporter via facilitated diffusion (periplasm), no gene assigned.
- 2-Acyl-sn-glycero-3-phosphoethanolamine (n-C18:1) [periplasm] => 2-Acyl-sn-glycero-3-phosphoethanolamine (n-C18:1) [cytosol]. 2-Acyl-sn-glycero-3-phosphoethanolamine (n-C18:1) transporter via facilitated diffusion (periplasm), no gene assigned.
- 2-Acyl-sn-glycero-3-phosphoglycerol (n-C12:0) [periplasm] => 2-Acyl-sn-glycero-3-phosphoglycerol (n-C12:0) [cytosol]. 2-Acyl-sn-glycero-3-phosphoglycerol (n-C12:0) transporter via facilitated diffusion (periplasm), no gene assigned.
- 2-Acyl-sn-glycero-3-phosphoglycerol (n-C14:0) [periplasm] => 2-Acyl-sn-glycero-3-phosphoglycerol (n-C14:0) [cytosol]. 2-Acyl-sn-glycero-3-phosphoglycerol (n-C14:0) transporter via facilitated diffusion (periplasm), no gene assigned.
- 2-Acyl-sn-glycero-3-phosphoglycerol (n-C14:1) [periplasm] => 2-Acyl-sn-glycero-3-phosphoglycerol (n-C14:1) [cytosol]. 2-Acyl-sn-glycero-3-phosphoglycerol (n-C14:1) transporter via facilitated diffusion (periplasm), no gene assigned.
- 2-Acyl-sn-glycero-3-phosphoglycerol (n-C16:0) [periplasm] => 2-Acyl-sn-glycero-3-phosphoglycerol (n-C16:0) [cytosol]. 2-Acyl-sn-glycero-3-phosphoglycerol (n-C16:0) transporter via facilitated diffusion (periplasm), no gene assigned.
- 2-Acyl-sn-glycero-3-phosphoglycerol (n-C16:1) [periplasm] => 2-Acyl-sn-glycero-3-phosphoglycerol (n-C16:1) [cytosol]. 2-Acyl-sn-glycero-3-phosphoglycerol (n-C16:1) transporter via facilitated diffusion (periplasm), no gene assigned.
- 2-Acyl-sn-glycero-3-phosphoglycerol (n-C18:0) [periplasm] => 2-Acyl-sn-glycero-3-phosphoglycerol (n-C18:0) [cytosol]. 2-Acyl-sn-glycero-3-phosphoglycerol (n-C18:0) transporter via facilitated diffusion (periplasm), no gene assigned.
- 2-Acyl-sn-glycero-3-phosphoglycerol (n-C18:1) [periplasm] => 2-Acyl-sn-glycero-3-phosphoglycerol (n-C18:1) [cytosol]. 2-Acyl-sn-glycero-3-phosphoglycerol (n-C18:1) transporter via facilitated diffusion (periplasm), no gene assigned.
- H+ [periplasm] + 2-Dehydro-D-gluconate [periplasm] => H+ [cytosol] + 2-Dehydro-D-gluconate [cytosol]. 2DHGLCNkt tpp, no gene assigned.
- H+ [periplasm] + 3-Methylbutanoic acid [periplasm] => H+ [cytosol] + 3-Methylbutanoic acid [cytosol]. H+/Isovalerate symport (periplasm), encoded by WP_082725652.1 or WP_082726525.1.
- Sodium [periplasm] + 3-Methylbutanoic acid [periplasm] => Sodium [cytosol] + 3-Methylbutanoic acid [cytosol]. Na+/Isovalerate symport (periplasm), encoded by WP_082725652.1 or WP_082726525.1.
- H+ [periplasm] + 4-Hydroxybenzaldehyde [periplasm] => H+ [cytosol] + 4-Hydroxybenzaldehyde [cytosol]. 4-hydroxybenzoaldehyde transport in via proton symport  (periplasm), no gene assigned.
- H+ [periplasm] + 4-Hydroxyphenylacetate [periplasm] => H+ [cytosol] + 4-Hydroxyphenylacetate [cytosol]. 4 hydroxyphenylacetate transport in via proton symport periplasm, encoded by WP_068137422.1.
- Acetoacetate [periplasm] + H+ [periplasm] <=> Acetoacetate [cytosol] + H+ [cytosol]. Acetoacetate transport via proton symport  (periplasm), encoded by WP_068132712.1.
- Acetate [periplasm] + H+ [periplasm] <=> Acetate [cytosol] + H+ [cytosol]. Acetate reversible transport via proton symport (periplasm), encoded by WP_082725652.1 or WP_082726525.1.
- Acetate [periplasm] + Sodium [periplasm] <=> Acetate [cytosol] + Sodium [cytosol]. Na+/Acetate symport (periplasm), encoded by WP_082725652.1 or WP_082726525.1.
- Adenine [periplasm] + H+ [periplasm] <=> Adenine [cytosol] + H+ [cytosol]. Adenine transport via proton symport (reversible) (periplasm), encoded by WP_068136135.1.
- Adenosine [periplasm] + H+ [periplasm] <=> Adenosine [cytosol] + H+ [cytosol]. Adenosine transport in via proton symport (periplasm), no gene assigned.
- Arsenite [cytosol] + ATP [cytosol] + H2O [cytosol] => ADP [cytosol] + H+ [cytosol] + Phosphate [cytosol] + Arsenite [periplasm]. Arsenite efflux via ATP hydrolysis (periplasm) (EC 3.6.3.16), encoded by WP_068133471.1.
- H+ [periplasm] + Arsenate [periplasm] <=> Arsenate [cytosol] + H+ [cytosol]. Arsenate reversible transport via symport (periplasm), no gene assigned.
- ATP [cytosol] + H2O [cytosol] + L-Aspartate [periplasm] => ADP [cytosol] + L-Aspartate [cytosol] + H+ [cytosol] + Phosphate [cytosol]. L-aspartate transport via ABC system (periplasm) (EC 3.6.3.21), encoded by WP_068134220.1 and WP_068134223.1 and WP_068141437.1 and WP_082725789.1.
- L-Aspartate [periplasm] + H+ [periplasm] => L-Aspartate [cytosol] + H+ [cytosol]. L-aspartate transport in via proton symport (periplasm), encoded by WP_082726071.1.
- ATP [cytosol] + H2O [cytosol] + Butanesulfonate [periplasm] => ADP [cytosol] + Butanesulfonate [cytosol] + H+ [cytosol] + Phosphate [cytosol]. Butanesulfonate transport via ABC system (periplasm), encoded by WP_068134580.1 and WP_082725946.1 and WP_082725947.1.
- Butyrate (n-C4:0) [periplasm] + H+ [periplasm] <=> Butyrate (n-C4:0) [cytosol] + H+ [cytosol]. Butyrate transport via proton symport, reversible (periplasm), encoded by WP_068132712.1 or WP_082725652.1 or WP_082726525.1.
- Butyrate (n-C4:0) [periplasm] + Sodium [periplasm] => Butyrate (n-C4:0) [cytosol] + Sodium [cytosol]. Butyrate transport via sodium symport (periplasm), encoded by WP_082725652.1 or WP_082726525.1.
- Catechol [periplasm] <=> Catechol [cytosol]. Catechol transport via diffusion   periplasm, no gene assigned.
- ATP [cytosol] + H2O [cytosol] + Cys-Gly [periplasm] => ADP [cytosol] + Cys-Gly [cytosol] + H+ [cytosol] + Phosphate [cytosol]. L-Cysteinylglycine (Cys-Gly) transport via ABC system (periplasm), no gene assigned.
- CO2 [periplasm] <=> CO2 [cytosol]. CO2 transporter via diffusion (periplasm), spontaneous (no gene).
- ATP [cytosol] + H2O [cytosol] + Cu2+ [periplasm] => ADP [cytosol] + Cu2+ [cytosol] + H+ [cytosol] + Phosphate [cytosol]. Copper transport via ABC system (periplasm) (EC 3.6.3.4), encoded by WP_068134245.1 and WP_068134248.1 and WP_082725791.1.
- H+ [periplasm] + D Arabinose [cytosol] => H+ [cytosol] + D Arabinose [periplasm]. D-arabinose transport via proton antiport (periplasm), encoded by WP_068138285.1.
- Ethanol [periplasm] <=> Ethanol [cytosol]. Ethanol reversible transport via diffusion (periplasm), spontaneous (no gene).
- ATP [cytosol] + H2O [cytosol] + D-Galactose [periplasm] => ADP [cytosol] + D-Galactose [cytosol] + H+ [cytosol] + Phosphate [cytosol]. D-galactose transport via ABC system (periplasm) (EC 3.6.3.17), encoded by WP_068137127.1 and WP_068137401.1 and WP_082726133.1.
- D-Gluconate [periplasm] + H+ [periplasm] <=> D-Gluconate [cytosol] + H+ [cytosol]. D-gluconate transport via proton symport, reversible (periplasm), encoded by WP_068137046.1.
- D-Glucuronate [periplasm] + H+ [periplasm] <=> D-Glucuronate [cytosol] + H+ [cytosol]. D-glucuronate transport via proton symport, reversible (periplasm), no gene assigned.
- ATP [cytosol] + H2O [cytosol] + L-Glutamate [periplasm] => ADP [cytosol] + L-Glutamate [cytosol] + H+ [cytosol] + Phosphate [cytosol]. L-glutamate transport via ABC system (periplasm) (EC 3.6.3.21), encoded by WP_068134220.1 and WP_068134223.1 and WP_068141437.1 and WP_082725789.1.
- L-Glutamate [periplasm] + H+ [periplasm] <=> L-Glutamate [cytosol] + H+ [cytosol]. L-glutamate transport via proton symport, reversible (periplasm), encoded by WP_082726071.1.
- Glycerol [cytosol] <=> Glycerol [periplasm]. Glycerol transport via channel (periplasm), spontaneous (no gene).
- Guanosine [periplasm] + H+ [periplasm] => Guanosine [cytosol] + H+ [cytosol]. Guanosine transport in via proton symport (periplasm), no gene assigned.
- Guanine [periplasm] + H+ [periplasm] => Guanine [cytosol] + H+ [cytosol]. Guanine transport in via proton symport (periplasm), encoded by WP_068136135.1.
- H2O [periplasm] <=> H2O [cytosol]. H2O transport via diffusion (periplasm), spontaneous (no gene).
- H2 [periplasm] <=> H2 [cytosol]. Hydrogen transport diffusion (periplasm), spontaneous (no gene).
- H+ [periplasm] + Hexanoate (n-C6:0) [periplasm] <=> H+ [cytosol] + Hexanoate (n-C6:0) [cytosol]. Hexanoate transport via proton symport, reversible (periplasm), encoded by WP_068132712.1.
- ATP [cytosol] + H2O [cytosol] + L-Histidine [periplasm] => ADP [cytosol] + H+ [cytosol] + L-Histidine [cytosol] + Phosphate [cytosol]. L-histidine transport via ABC system (periplasm) (EC 3.6.3.21), encoded by (WP_068133880.1 and WP_082725888.1) or (WP_068134220.1 and WP_068134223.1 and WP_068141437.1 and WP_082725789.1).
- H+ [periplasm] + Hypoxanthine [periplasm] => H+ [cytosol] + Hypoxanthine [cytosol]. Hypoxanthine transport in via proton symport (periplasm), encoded by WP_068136135.1.
- H+ [periplasm] + L-Idonate [periplasm] <=> H+ [cytosol] + L-Idonate [cytosol]. L-idonate transport via proton symport, reversible (periplasm) (EC 3.6.3), encoded by WP_068137046.1.
- ATP [cytosol] + H2O [cytosol] + L-Isoleucine [periplasm] => ADP [cytosol] + H+ [cytosol] + L-Isoleucine [cytosol] + Phosphate [cytosol]. L-isoleucine transport via ABC system (periplasm), encoded by (WP_068134220.1 and WP_068134223.1 and WP_068141437.1 and WP_082725789.1) or (WP_068134446.1 and WP_068134459.1 and WP_068136401.1 and WP_068136403.1 and WP_082726014.1) or (WP_068134446.1 and WP_068135102.1 and WP_068135104.1 and WP_068136403.1 and WP_068137700.1) or (WP_068134446.1 and WP_068136401.1 and WP_068139062.1 and WP_082726014.1 and WP_082726602.1).
- ATP [cytosol] + H2O [cytosol] + L-Leucine [periplasm] => ADP [cytosol] + H+ [cytosol] + L-Leucine [cytosol] + Phosphate [cytosol]. L-leucine transport via ABC system (periplasm), encoded by (WP_068134220.1 and WP_068134223.1 and WP_068141437.1 and WP_082725789.1) or (WP_068134446.1 and WP_068136401.1 and WP_068139062.1 and WP_082726014.1) or (WP_068134446.1 and WP_068134459.1 and WP_068136401.1 and WP_068136403.1 and WP_082726014.1) or (WP_068134446.1 and WP_068135102.1 and WP_068135104.1 and WP_068136403.1 and WP_068137700.1) or (WP_068134446.1 and WP_068136401.1 and WP_068136403.1 and WP_082726014.1 and WP_082726602.1) or (WP_068134446.1 and WP_068136401.1 and WP_068139062.1 and WP_082726014.1 and WP_082726602.1) or (WP_068136401.1 and WP_068136403.1 and WP_068139021.1 and WP_082726014.1 and WP_082726602.1).
- ATP [cytosol] + H2O [cytosol] + Maltohexaose [periplasm] => ADP [cytosol] + H+ [cytosol] + Maltohexaose [cytosol] + Phosphate [cytosol]. Maltohexaose transport via ABC system (periplasm), encoded by (WP_068135285.1 and WP_068137200.1 and WP_082725732.1 and WP_082725906.1) or (WP_068135285.1 and WP_068139174.1 and WP_082725732.1 and WP_082725906.1).
- Methanol [periplasm] <=> Methanol [cytosol]. Methanol reversible transport via diffusion (periplasm), spontaneous (no gene).
- ATP [cytosol] + H2O [cytosol] + L-Methionine [periplasm] => ADP [cytosol] + H+ [cytosol] + L-Methionine [cytosol] + Phosphate [cytosol]. L-methionine transport via ABC system (periplasm), encoded by (WP_082726458.1 and WP_082726680.1) or (WP_082726458.1 and WP_082726536.1 and WP_082726680.1) or (WP_068134220.1 and WP_068134223.1 and WP_068141437.1 and WP_082725789.1).
- ATP [cytosol] + H2O [cytosol] + Methanesulfonate [periplasm] => ADP [cytosol] + H+ [cytosol] + Methanesulfonate [cytosol] + Phosphate [cytosol]. Methanesulfonate transport via ABC system (periplasm), encoded by WP_068133446.1 and WP_068134577.1 and WP_082726078.1.
- ATP [cytosol] + H2O [cytosol] + 1,2-didodecanoyl-sn-glycerol 3-phosphate [cytosol] => ADP [cytosol] + H+ [cytosol] + Phosphate [cytosol] + 1,2-didodecanoyl-sn-glycerol 3-phosphate [periplasm]. Phosphatidate transport via ABC system (n-C12:0, periplasm), encoded by WP_068139770.1 or WP_068139882.1.
- ATP [cytosol] + H2O [cytosol] + 1,2-ditetradecanoyl-sn-glycerol 3-phosphate [cytosol] => ADP [cytosol] + H+ [cytosol] + Phosphate [cytosol] + 1,2-ditetradecanoyl-sn-glycerol 3-phosphate [periplasm]. Phosphatidate transport via ABC system (n-C14:0, periplasm), encoded by WP_068139770.1 or WP_068139882.1.
- ATP [cytosol] + H2O [cytosol] + 1,2-ditetradec-7-enoyl-sn-glycerol 3-phosphate [cytosol] => ADP [cytosol] + H+ [cytosol] + Phosphate [cytosol] + 1,2-ditetradec-7-enoyl-sn-glycerol 3-phosphate [periplasm]. Phosphatidate transport via ABC system (n-C14:1, periplasm), encoded by WP_068139770.1 or WP_068139882.1.
- ATP [cytosol] + H2O [cytosol] + 1,2-dihexadecanoyl-sn-glycerol 3-phosphate [cytosol] => ADP [cytosol] + H+ [cytosol] + Phosphate [cytosol] + 1,2-dihexadecanoyl-sn-glycerol 3-phosphate [periplasm]. Phosphatidate transport via ABC system (n-C16:0, periplasm), encoded by WP_068139770.1 or WP_068139882.1.
- ATP [cytosol] + H2O [cytosol] + 1,2-dihexadec-9-enoyl-sn-glycerol 3-phosphate [cytosol] => ADP [cytosol] + H+ [cytosol] + Phosphate [cytosol] + 1,2-dihexadec-9-enoyl-sn-glycerol 3-phosphate [periplasm]. Phosphatidate transport via ABC system (n-C16:1, periplasm), encoded by WP_068139770.1 or WP_068139882.1.
- ATP [cytosol] + H2O [cytosol] + 1,2-dioctadecanoyl-sn-glycerol 3-phosphate [cytosol] => ADP [cytosol] + H+ [cytosol] + Phosphate [cytosol] + 1,2-dioctadecanoyl-sn-glycerol 3-phosphate [periplasm]. Phosphatidate transport via ABC system (n-C18:0, periplasm), encoded by WP_068139770.1 or WP_068139882.1.
- ATP [cytosol] + H2O [cytosol] + 1,2-dioctadec-11-enoyl-sn-glycerol 3-phosphate [cytosol] => ADP [cytosol] + H+ [cytosol] + Phosphate [cytosol] + 1,2-dioctadec-11-enoyl-sn-glycerol 3-phosphate [periplasm]. Phosphatidate transport via ABC system (n-C18:1, periplasm), encoded by WP_068139770.1 or WP_068139882.1.
- ATP [cytosol] + H2O [cytosol] + Phosphatidylethanolamine (didodecanoyl, n-C12:0) [cytosol] => ADP [cytosol] + H+ [cytosol] + Phosphate [cytosol] + Phosphatidylethanolamine (didodecanoyl, n-C12:0) [periplasm]. Phosphatidylethanolamine transport via ABC system (n-C12:0, periplasm), encoded by WP_068139770.1 or WP_068139882.1.
- ATP [cytosol] + H2O [cytosol] + Phosphatidylethanolamine (ditetradecanoyl, n-C14:0) [cytosol] => ADP [cytosol] + H+ [cytosol] + Phosphate [cytosol] + Phosphatidylethanolamine (ditetradecanoyl, n-C14:0) [periplasm]. Phosphatidylethanolamine transport via ABC system (n-C14:0, periplasm), encoded by WP_068139770.1 or WP_068139882.1.
- ATP [cytosol] + H2O [cytosol] + Phosphatidylethanolamine (ditetradec-7-enoyl, n-C14:1) [cytosol] => ADP [cytosol] + H+ [cytosol] + Phosphate [cytosol] + Phosphatidylethanolamine (ditetradec-7-enoyl, n-C14:1) [periplasm]. Phosphatidylethanolamine transport via ABC system (n-C14:1, periplasm), encoded by WP_068139770.1 or WP_068139882.1.
- ATP [cytosol] + H2O [cytosol] + Phosphatidylethanolamine (dihexadecanoyl, n-C16:0) [cytosol] => ADP [cytosol] + H+ [cytosol] + Phosphate [cytosol] + Phosphatidylethanolamine (dihexadecanoyl, n-C16:0) [periplasm]. Phosphatidylethanolamine transport via ABC system (n-C16:0, periplasm), encoded by WP_068139770.1 or WP_068139882.1.
- ATP [cytosol] + H2O [cytosol] + Phosphatidylethanolamine (dihexadec-9enoyl, n-C16:1) [cytosol] => ADP [cytosol] + H+ [cytosol] + Phosphate [cytosol] + Phosphatidylethanolamine (dihexadec-9enoyl, n-C16:1) [periplasm]. Phosphatidylethanolamine transport via ABC system (n-C16:1, periplasm), encoded by WP_068139770.1 or WP_068139882.1.
- ATP [cytosol] + H2O [cytosol] + Phosphatidylethanolamine (dioctadecanoyl, n-C18:0) [cytosol] => ADP [cytosol] + H+ [cytosol] + Phosphate [cytosol] + Phosphatidylethanolamine (dioctadecanoyl, n-C18:0) [periplasm]. Phosphatidylethanolamine transport via ABC system (n-C18:0, periplasm), encoded by WP_068139770.1 or WP_068139882.1.
- ATP [cytosol] + H2O [cytosol] + Phosphatidylethanolamine (dioctadec-11-enoyl, n-C18:1) [cytosol] => ADP [cytosol] + H+ [cytosol] + Phosphate [cytosol] + Phosphatidylethanolamine (dioctadec-11-enoyl, n-C18:1) [periplasm]. Phosphatidylethanolamine transport via ABC system (n-C18:1, periplasm), encoded by WP_068139770.1 or WP_068139882.1.
- ATP [cytosol] + H2O [cytosol] + Phosphatidylglycerol (didodecanoyl, n-C12:0) [cytosol] => ADP [cytosol] + H+ [cytosol] + Phosphate [cytosol] + Phosphatidylglycerol (didodecanoyl, n-C12:0) [periplasm]. Phosphatidylglycerol transport via ABC system (n-C12:0, periplasm), encoded by WP_068139770.1 or WP_068139882.1.
- ATP [cytosol] + H2O [cytosol] + Phosphatidylglycerol (ditetradecanoyl, n-C14:0) [cytosol] => ADP [cytosol] + H+ [cytosol] + Phosphate [cytosol] + Phosphatidylglycerol (ditetradecanoyl, n-C14:0) [periplasm]. Phosphatidylglycerol transport via ABC system (n-C14:0, periplasm), encoded by WP_068139770.1 or WP_068139882.1.
- ATP [cytosol] + H2O [cytosol] + Phosphatidylglycerol (ditetradec-7-enoyl, n-C14:1) [cytosol] => ADP [cytosol] + H+ [cytosol] + Phosphate [cytosol] + Phosphatidylglycerol (ditetradec-7-enoyl, n-C14:1) [periplasm]. Phosphatidylglycerol transport via ABC system (n-C14:1, periplasm), encoded by WP_068139770.1 or WP_068139882.1.
- ATP [cytosol] + H2O [cytosol] + Phosphatidylglycerol (dihexadecanoyl, n-C16:0) [cytosol] => ADP [cytosol] + H+ [cytosol] + Phosphate [cytosol] + Phosphatidylglycerol (dihexadecanoyl, n-C16:0) [periplasm]. Phosphatidylglycerol transport via ABC system (n-C16:0, periplasm), encoded by WP_068139770.1 or WP_068139882.1.
- ATP [cytosol] + H2O [cytosol] + Phosphatidylglycerol (dihexadec-9-enoyl, n-C16:1) [cytosol] => ADP [cytosol] + H+ [cytosol] + Phosphate [cytosol] + Phosphatidylglycerol (dihexadec-9-enoyl, n-C16:1) [periplasm]. Phosphatidylglycerol transport via ABC system (n-C16:1, periplasm), encoded by WP_068139770.1 or WP_068139882.1.
- ATP [cytosol] + H2O [cytosol] + Phosphatidylglycerol (dioctadecanoyl, n-C18:0) [cytosol] => ADP [cytosol] + H+ [cytosol] + Phosphate [cytosol] + Phosphatidylglycerol (dioctadecanoyl, n-C18:0) [periplasm]. Phosphatidylglycerol transport via ABC system (n-C18:0, periplasm), encoded by WP_068139770.1 or WP_068139882.1.
- ATP [cytosol] + H2O [cytosol] + Phosphatidylglycerol (dioctadec-11-enoyl, n-C18:1) [cytosol] => ADP [cytosol] + H+ [cytosol] + Phosphate [cytosol] + Phosphatidylglycerol (dioctadec-11-enoyl, n-C18:1) [periplasm]. Phosphatidylglycerol transport via ABC system (n-C18:1, periplasm), encoded by WP_068139770.1 or WP_068139882.1.
- ATP [cytosol] + H2O [cytosol] + Phosphatidylglycerophosphate (didodecanoyl, n-C12:0) [cytosol] => ADP [cytosol] + H+ [cytosol] + Phosphate [cytosol] + Phosphatidylglycerophosphate (didodecanoyl, n-C12:0) [periplasm]. Phosphatidylglycerophosphate transport via ABC system (n-C12:0, periplasm), encoded by WP_068139770.1 or WP_068139882.1.
- ATP [cytosol] + H2O [cytosol] + Phosphatidylglycerophosphate (ditetradecanoyl, n-C14:0) [cytosol] => ADP [cytosol] + H+ [cytosol] + Phosphate [cytosol] + Phosphatidylglycerophosphate (ditetradecanoyl, n-C14:0) [periplasm]. Phosphatidylglycerophosphate transport via ABC system (n-C14:0, periplasm), encoded by WP_068139770.1 or WP_068139882.1.
- ATP [cytosol] + H2O [cytosol] + Phosphatidylglycerophosphate (ditetradec-7-enoyl, n-C14:1) [cytosol] => ADP [cytosol] + H+ [cytosol] + Phosphate [cytosol] + Phosphatidylglycerophosphate (ditetradec-7-enoyl, n-C14:1) [periplasm]. Phosphatidylglycerophosphate transport via ABC system (n-C14:1, periplasm), encoded by WP_068139770.1 or WP_068139882.1.
- ATP [cytosol] + H2O [cytosol] + Phosphatidylglycerophosphate (dihexadecanoyl, n-C16:0) [cytosol] => ADP [cytosol] + H+ [cytosol] + Phosphate [cytosol] + Phosphatidylglycerophosphate (dihexadecanoyl, n-C16:0) [periplasm]. Phosphatidylglycerophosphate transport via ABC system (n-C16:0, periplasm), encoded by WP_068139770.1 or WP_068139882.1.
- ATP [cytosol] + H2O [cytosol] + Phosphatidylglycerophosphate (dihexadec-9-enoyl, n-C16:1) [cytosol] => ADP [cytosol] + H+ [cytosol] + Phosphate [cytosol] + Phosphatidylglycerophosphate (dihexadec-9-enoyl, n-C16:1) [periplasm]. Phosphatidylglycerophosphate transport via ABC system (n-C16:1, periplasm), encoded by WP_068139770.1 or WP_068139882.1.
- ATP [cytosol] + H2O [cytosol] + Phosphatidylglycerophosphate (dioctadecanoyl, n-C18:0) [cytosol] => ADP [cytosol] + H+ [cytosol] + Phosphate [cytosol] + Phosphatidylglycerophosphate (dioctadecanoyl, n-C18:0) [periplasm]. Phosphatidylglycerophosphate transport via ABC system (n-C18:0, periplasm), encoded by WP_068139770.1 or WP_068139882.1.
- ATP [cytosol] + H2O [cytosol] + Phosphatidylglycerophosphate (dioctadec-11-enoyl, n-C18:1) [cytosol] => ADP [cytosol] + H+ [cytosol] + Phosphate [cytosol] + Phosphatidylglycerophosphate (dioctadec-11-enoyl, n-C18:1) [periplasm]. Phosphatidylglycerophosphate transport via ABC system (n-C18:1, periplasm), encoded by WP_068139770.1 or WP_068139882.1.
- Sodium [periplasm] + (R)-Pantothenate [periplasm] => Sodium [cytosol] + (R)-Pantothenate [cytosol]. Pantothenate sodium symporter (periplasm), encoded by WP_068139564.1 or WP_082726525.1.
- H2O [cytosol] + Diphosphate [cytosol] => 2 Phosphate [cytosol] + H+ [periplasm]. Inorganic diphosphatase (one proton translocation) (periplasm) (EC 3.6.1.1), encoded by WP_068135618.1.
- H+ [periplasm] + Propionate (n-C3:0) [periplasm] => H+ [cytosol] + Propionate (n-C3:0) [cytosol]. H+/Propionate symporter (periplasm), encoded by WP_082725652.1 or WP_082726525.1.
- Sodium [periplasm] + Propionate (n-C3:0) [periplasm] => Sodium [cytosol] + Propionate (n-C3:0) [cytosol]. Na+/Propionate symporter (periplasm), encoded by WP_082725652.1 or WP_082726525.1.
- ATP [cytosol] + H2O [cytosol] + L-Proline [periplasm] => ADP [cytosol] + H+ [cytosol] + Phosphate [cytosol] + L-Proline [cytosol]. L-proline transport via ABC system (periplasm), encoded by WP_068134220.1 and WP_068134223.1 and WP_068141437.1 and WP_082725789.1.
- ATP [cytosol] + H2O [cytosol] + Putrescine [periplasm] => ADP [cytosol] + H+ [cytosol] + Phosphate [cytosol] + Putrescine [cytosol]. Putrescine transport via ABC system (periplasm) (EC 3.6.3.31), encoded by WP_068139174.1 or (WP_068137506.1 and WP_068137509.1 and WP_068141850.1 and WP_082726124.1).
- H+ [periplasm] + Pyruvate [periplasm] <=> H+ [cytosol] + Pyruvate [cytosol]. Pyruvate reversible transport via proton symport (periplasm), encoded by WP_082725652.1 or WP_082726525.1.
- Sodium [periplasm] + Pyruvate [periplasm] => Sodium [cytosol] + Pyruvate [cytosol]. Pyruvate transport via sodium symport, encoded by WP_082725652.1 or WP_082726525.1.
- ATP [cytosol] + H2O [cytosol] + D-Ribose [periplasm] => ADP [cytosol] + H+ [cytosol] + Phosphate [cytosol] + D-Ribose [cytosol]. D-ribose transport via ABC system (periplasm) (EC 3.6.3.17), encoded by WP_068137129.1 or (WP_068137127.1 and WP_068137401.1 and WP_082726133.1) or (WP_068137108.1 and WP_068137111.1 and WP_068137114.1 and WP_082726175.1).
- ATP [cytosol] + H2O [cytosol] + Taurine [periplasm] => ADP [cytosol] + H+ [cytosol] + Phosphate [cytosol] + Taurine [cytosol]. Taurine transport via ABC system (periplasm) (EC 3.6.3.36), encoded by (WP_068133446.1 and WP_068134577.1 and WP_082726078.1) or (WP_068134580.1 and WP_082725946.1 and WP_082725947.1).
- ATP [cytosol] + H2O [cytosol] + Thiamin [periplasm] => ADP [cytosol] + H+ [cytosol] + Phosphate [cytosol] + Thiamin [cytosol]. Thiamine transport via ABC system (periplasm), encoded by WP_068134972.1 and WP_068139021.1 and WP_082725867.1.
- Toluene [periplasm] <=> Toluene [cytosol]. Toluene transport via diffusion, no gene assigned.
- H+ [periplasm] + Uracil [periplasm] => H+ [cytosol] + Uracil [cytosol]. Uracil transport in via proton symport (periplasm), encoded by WP_082726002.1.
- ATP [cytosol] + H2O [cytosol] + L-Valine [periplasm] => ADP [cytosol] + H+ [cytosol] + Phosphate [cytosol] + L-Valine [cytosol]. L-valine transport via ABC system (periplasm), encoded by (WP_068134220.1 and WP_068134223.1 and WP_068141437.1 and WP_082725789.1) or (WP_068134446.1 and WP_068134459.1 and WP_068136401.1 and WP_068136403.1 and WP_082726014.1) or (WP_068134446.1 and WP_068135102.1 and WP_068135104.1 and WP_068136403.1 and WP_068137700.1) or (WP_068134446.1 and WP_068136401.1 and WP_068139062.1 and WP_082726014.1 and WP_082726602.1).
- ATP [cytosol] + H2O [cytosol] + L-Arginine [periplasm] => ADP [cytosol] + L-Arginine [cytosol] + H+ [cytosol] + Phosphate [cytosol]. L-arginine transport via ABC system (periplasm) (EC 3.6.3.21), encoded by (WP_068133880.1 and WP_082725888.1) or (WP_068134220.1 and WP_068134223.1 and WP_068141437.1 and WP_082725789.1).
- L-Arginine [cytosol] + H+ [periplasm] => H+ [cytosol] + L-Arginine [periplasm]. L-arginine transport out via proton antiport (cytoplasm to periplasm), encoded by WP_082726555.1.
- ATP [cytosol] + H2O [cytosol] + L-Cysteine [periplasm] => ADP [cytosol] + L-Cysteine [cytosol] + H+ [cytosol] + Phosphate [cytosol]. L-cysteine uptake via ABC system (periplasm) (EC 3.6.3.21), encoded by WP_068139638.1 and WP_068139904.1 and WP_082726361.1.
- L-Cysteine [cytosol] => L-Cysteine [periplasm]. L-cysteine export via facilitated transport, encoded by WP_068133934.1.
- ATP [cytosol] + Reduced glutathione [cytosol] + H2O [cytosol] => ADP [cytosol] + H+ [cytosol] + Phosphate [cytosol] + Reduced glutathione [periplasm]. Glutathione export via ABC system (cytoplasm to periplasm), encoded by WP_082726661.1.
- ATP [cytosol] + H2O [cytosol] + Reduced glutathione [periplasm] => ADP [cytosol] + Reduced glutathione [cytosol] + H+ [cytosol] + Phosphate [cytosol]. Reduced glutathione via ABC system (periplasm), encoded by WP_068137624.1 and WP_082725773.1 and WP_082726169.1 and WP_082726575.1.
- ATP [cytosol] + H2O [cytosol] + L-Lysine [periplasm] => ADP [cytosol] + H+ [cytosol] + L-Lysine [cytosol] + Phosphate [cytosol]. L-lysine transport via ABC system (periplasm) (EC 3.6.3.21), encoded by WP_068133880.1 and WP_082725888.1.
- L-Lysine [cytosol] + H+ [periplasm] => H+ [cytosol] + L-Lysine [periplasm]. L-lysine transport out via proton antiport (cytoplasm to periplasm), encoded by WP_068134790.1 or WP_082726555.1.
- ATP [cytosol] + H2O [cytosol] + L-Threonine [periplasm] => ADP [cytosol] + H+ [cytosol] + Phosphate [cytosol] + L-Threonine [cytosol]. L-threonine transport via ABC system (periplasm), encoded by (WP_068134446.1 and WP_068134459.1 and WP_068136401.1 and WP_068136403.1 and WP_082726014.1) or (WP_068134446.1 and WP_068136401.1 and WP_068139062.1 and WP_082726014.1 and WP_082726602.1).
- L-Threonine [cytosol] + H+ [periplasm] => H+ [cytosol] + L-Threonine [periplasm]. L-threonine efflux transport via proton antiport (periplasm), encoded by WP_082725809.1.

Genes: WP_082725652.1, WP_082726525.1, WP_068137422.1, WP_068132712.1, WP_068136135.1, WP_068133880.1, WP_082725888.1, WP_068134220.1, WP_068134223.1, WP_068141437.1, WP_082725789.1, WP_082726555.1, WP_068133471.1, WP_082726071.1, WP_068134580.1, WP_082725946.1, WP_082725947.1, WP_068134245.1, WP_068134248.1, WP_082725791.1, WP_068139638.1, WP_068139904.1, WP_082726361.1, WP_068133934.1, WP_068138285.1, WP_068137127.1, WP_068137401.1, WP_082726133.1, WP_068137046.1, WP_082726661.1, WP_068137624.1, WP_082725773.1, WP_082726169.1, WP_082726575.1, WP_068134446.1, WP_068134459.1, WP_068136401.1, WP_068136403.1, WP_082726014.1, WP_068135102.1, WP_068135104.1, WP_068137700.1, WP_068139062.1, WP_082726602.1, WP_068139021.1, WP_068134790.1, WP_068135285.1, WP_068137200.1, WP_082725732.1, WP_082725906.1, WP_068139174.1, WP_082726458.1, WP_082726680.1, WP_082726536.1, WP_068133446.1, WP_068134577.1, WP_082726078.1, WP_068139770.1, WP_068139882.1, WP_068139564.1, WP_068135618.1, WP_068137506.1, WP_068137509.1, WP_068141850.1, WP_082726124.1, WP_068137129.1, WP_068137108.1, WP_068137111.1, WP_068137114.1, WP_082726175.1, WP_068134972.1, WP_082725867.1, WP_082725809.1, WP_082726002.1

Subsystem: Transport, Inner Membrane